Organism: Populus trichocarpa
Source: PlantGSEA

Genes (2):
- Potri.005G127900
- Potri.007G031600

Set: KEGG_E3_UBIQUITIN-PROTEIN_LIGASE_RNF5
E3 ubiquitin-protein ligase RNF5
